Novobiocin biosynthesis - Methylococcus capsulatus
KEGG pathway mca00401
Organism: Methylococcus capsulatus (Prokaryotes > Bacteria > other Gammaproteobacteria > Methylococcus)
Genes are placed on KEGG's reference pathway by orthology. The organism may not use every step.
Class: Metabolism > Biosynthesis of other secondary metabolites

Reactions
- L-Tyrosine <=> 3-(4-Hydroxyphenyl)pyruvate. L-Tyrosine + 2-Oxoglutarate <=> 3-(4-Hydroxyphenyl)pyruvate + L-Glutamate (R00734, EC 2.6.1.1, 2.6.1.9). Catalysed by aspartate aminotransferase: MCA2202; histidinol-phosphate aminotransferase: hisC-1 (MCA1113), hisC-2 (MCA1417).
- Prephenate => 3-(4-Hydroxyphenyl)pyruvate. Prephenate + NAD+ <=> 3-(4-Hydroxyphenyl)pyruvate + CO2 + NADH + H+ (R01728, EC 1.3.1.12). Catalysed by prephenate dehydrogenase: tyrA (MCA1416).
